CCT2: predicted functional interactions
Reactome functional interaction network. Organism: Homo sapiens.

- CCT2 has a predicted functional interaction (classifier score) with ACTL6A (0.88), AHSA1 (0.94), CCT6B (0.98), CCT8L1P (0.89), CCT8L2 (0.89), DKC1 (0.90), DNAJA1 (0.89), HSP90AA1 (0.96), HSP90AB1 (0.95), HSP90B1 (0.93), HSPA1A (0.93), HSPA4 (0.95), HSPA8 (0.94), HSPD1 (0.90), HSPE1 (0.90), HUWE1 (0.90), NAA15 (0.88), NPM1 (0.91), PDCL3 (0.92), PHB1 (0.92), PSMD2 (0.90), RBBP7 (0.90).